Protein homeostasis > protein quality control > Hsp90 chaperone system > Hsp90-co-chaperone (P23)
Aquilegia oxysepala, MapMan bin assignment (PLAZA 5.0)

Identifier: 19.1.6.2
Parent bin: Protein homeostasis > protein quality control > Hsp90 chaperone system

Genes assigned to this bin (4):
Aqoxy1G00537, Aqoxy2G02972, Aqoxy5G04180, Aqoxy5G00739
